Path2Models BMID000000141642: Butanoate metabolism
Organism: Naegleria gruberi strain NEG-M
12 reactions and 13 genes.
The model assigns no subsystems; reactions are grouped by the KEGG pathway of their KEGG reaction, so a group may be only a fragment of its pathway. Arrows are two-way because the pipeline did not curate directions.

reaction | equation | compartment | EC | gene rule | PMID
Butanoyl-CoA:oxygen 2-oxidoreductase | H(+) + crotonoyl-CoA(4-) + FADH2 ⇌ H(+) + butanoyl-CoA + FAD | intracellular | 1.3.3.6, 1.3.8.1, 1.3.8.7, 1.3.99.-, 1.3.99.2, 1.3.99.3 | NAEGRDRAFT_56367 or NAEGRDRAFT_44734 or NAEGRDRAFT_79487 | -
Butanoyl-CoA:(acceptor) 2,3-oxidoreductase | H(+) + NADH(2-) + crotonoyl-CoA(4-) ⇌ butanoyl-CoA + NAD(+) | intracellular | 1.3.1.44, 1.3.8.1, 1.3.99.2 | NAEGRDRAFT_44734 or NAEGRDRAFT_56367 or NAEGRDRAFT_79487 | -
(S)-3-Hydroxybutanoyl-CoA:NAD+ oxidoreductase | H(+) + NADH(2-) + acetoacetyl-CoA(4-) ⇌ (S)-3-hydroxybutanoyl-CoA(4-) + NAD(+) | intracellular | 1.1.1.157, 1.1.1.211, 1.1.1.35 | NAEGRDRAFT_38363 | -
(S)-3-Hydroxybutanoyl-CoA:NADP+ oxidoreductase | H(+) + acetoacetyl-CoA(4-) + NADPH ⇌ (S)-3-hydroxybutanoyl-CoA(4-) + NADP(+) | intracellular | 1.1.1.157, 1.1.1.35 | NAEGRDRAFT_38363 | -
succinyl-CoA:acetoacetate CoA-transferase | acetoacetate + succinyl-CoA(5-) ⇌ acetoacetyl-CoA(4-) + succinate(2-) | intracellular | 2.8.3.5 | NAEGRDRAFT_78694 | -
acetyl-CoA:acetoacetyl-CoA C-acetyltransferase (thioester-hydrolysing, carboxymethyl-forming) | H(+) + CoA + (3S)-3-hydroxy-3-methylglutaryl-CoA(5-) ⇌ acetoacetyl-CoA(4-) + H2O + acetyl-CoA(4-) | intracellular | 2.3.3.10, 4.1.3.5 | NAEGRDRAFT_77778 | -
(S)-3-hydroxy-3-methylglutaryl-CoA acetoacetate-lyase (acetyl-CoA-forming) | acetoacetate + acetyl-CoA(4-) ⇌ (3S)-3-hydroxy-3-methylglutaryl-CoA(5-) | intracellular | 4.1.3.4 | NAEGRDRAFT_80885 | -
Acetyl-CoA:formate C-acetyltransferase | CoA + pyruvate ⇌ acetyl-CoA(4-) + formate | intracellular | 1.97.1.4, 2.3.1.54 | NAEGRDRAFT_38032 or NAEGRDRAFT_38237 or NAEGRDRAFT_39315 or NAEGRDRAFT_56281 | -
pyruvate:ferredoxin 2-oxidoreductase (CoA-acetylating) | H(+) + CO(2) + reduced ferredoxin + acetyl-CoA(4-) ⇌ CoA + oxidized ferredoxin + pyruvate | intracellular | 1.2.7.-, 1.2.7.1 | NAEGRDRAFT_38032 or NAEGRDRAFT_38237 or NAEGRDRAFT_39315 or NAEGRDRAFT_56281 | -
4-aminobutyrate transaminase (pyruvate dependent) | 4-oxobutanoate + L-alanine zwitterion ⇌ 4-aminobutanoate + pyruvate | intracellular | 2.6.1.-, 2.6.1.96 | NAEGRDRAFT_37208 | -
4-aminobutanoate:2-oxoglutarate aminotransferase | 4-oxobutanoate + L-glutamate ⇌ 4-aminobutanoate + 2-oxoglutarate | intracellular | 2.6.1.19 | NAEGRDRAFT_37208 | -
Succinate:ubiquinone oxidoreductase | succinate(2-) + Ubiquinone ⇌ Ubiquinol + fumarate(2-) | intracellular | 1.3.5.1 | NAEGRDRAFT_83231 | -